Spermine biosynthesis

Organism: Selaginella moellendorffii
Source: Plant Reactome R-SMO-1119317; GO: spermine biosynthetic process (GO:0006597)

Inferred computationally, by protein orthology, from the curated rice pathway; names of forms and residue numbers follow that pathway's proteins.

Parent pathway: Amine and polyamine biosynthesis

Steps in order:

Step 1: Adenosylmethionine decarboxylase
Inputs: AdoMet
Outputs: CO2 + dc-AdoMet
Location: cytosol
Enzyme or catalyst: Homologues of adenosinemethionine decarboxylase (LOC_Os04g42090), adenosylmethionine decarboxylase activity (EC 4.1.1.50)
Where:
  AdoMet = S-adenosyl-L-methionine zwitterion
  dc-AdoMet = S-adenosylmethioninaminium
  Homologues of adenosinemethionine decarboxylase (LOC_Os04g42090) = any of LOC9657148, LOC9638760, LOC9643030, LOC9654950, LOC9650684, LOC9634525
Leads to: step 2
Leads on, in another pathway, to: Spermidine synthase (in Spermidine biosynthesis)

Step 2: Spermine synthase
Inputs: dc-AdoMet + SPM
Outputs: 5'-methylthioadenosine + SPN
Location: cytosol
Enzyme or catalyst: Homologues of spermidine synthase (LOC_OS06G33710.1), spermine synthase activity (EC 2.5.1.22)
Where:
  SPM = spermidine(3+)
  5'-methylthioadenosine = 5'-S-methyl-5'-thioadenosine
  SPN = spermine(4+)
  Homologues of spermidine synthase (LOC_OS06G33710.1) = any of LOC9654689, LOC9652665, LOC9656651, LOC9655083

Members (10): LOC9634525, LOC9638760, LOC9643030, LOC9650684, LOC9652665, LOC9654689, LOC9654950, LOC9655083, LOC9656651, LOC9657148